Serotonin biosynthesis in Anthoscopus minutus

Class: Aromatic compound metabolism. Proteins placed by automatic annotation (unreviewed entries).

Sub-pathway: serotonin from L-tryptophan
Step 1 of 2: tryptophan 5-monooxygenase (EC 1.14.16.4). Genes: Tph2 (ANTMIN_R05014, A0A7L2DSM6), Tph1 (ANTMIN_R07741, A0A7L2EGX2)
  (6R)-L-erythro-5,6,7,8-tetrahydrobiopterin + L-tryptophan + O2 = 5-hydroxy-L-tryptophan + (4aS,6R)-4a-hydroxy-L-erythro-5,6,7,8-tetrahydrobiopterin [RHEA:16709]
